L-proline degradation into L-glutamate in Streptomyces tsukubensis

Class: Amino-acid degradation. Proteins placed by automatic annotation (unreviewed entries).

Sub-pathway: L-glutamate from L-proline
Step 1 of 2: proline dehydrogenase (EC 1.5.5.2). Genes: B1H18_14240 (A0A1V4AA44)
  L-proline + a quinone = (S)-1-pyrroline-5-carboxylate + a quinol + H(+) [RHEA:23784]
Step 2 of 2: L-glutamate gamma-semialdehyde dehydrogenase (EC 1.2.1.88). Genes: B1H18_14245 (A0A1V4A929)
  L-glutamate 5-semialdehyde + NAD(+) + H2O = L-glutamate + NADH + 2 H(+) [RHEA:30235]
